# Nicotinate and nicotinamide metabolism - Echinicola marina
KEGG pathway emai00760
Organism: Echinicola marina (Prokaryotes > Bacteria > Bacteroidota > Echinicola)
The steps and any description are KEGG's general ones. This genome's genes are matched to them by orthology.
Class: Metabolism > Metabolism of cofactors and vitamins

## NAD biosynthesis, aspartate => quinolinate => NAD (module M00115, partly present)
(1) L-Aspartate => Iminoaspartate. Reaction R00481 or R07410 or R07407. No gene is listed for this step.
(2) Iminoaspartate => Quinolinate. Quinolinate + 2 H2O + Orthophosphate <=> Iminoaspartate + Glycerone phosphate (R04292, EC 2.5.1.72). Catalysed by quinolinate synthase: nadA (KZP23_22160).
(3) Quinolinate => Nicotinate D-ribonucleotide. Nicotinate D-ribonucleotide + Diphosphate + CO2 <=> Quinolinate + 5-Phospho-alpha-D-ribose 1-diphosphate (R03348, EC 2.4.2.19). Catalysed by nicotinate-nucleotide pyrophosphorylase (carboxylating): nadC (KZP23_05215).
(4) Nicotinate D-ribonucleotide <=> Deamino-NAD+. ATP + Nicotinate D-ribonucleotide <=> Diphosphate + Deamino-NAD+ (R03005, EC 2.7.7.18). Catalysed by nicotinate-nucleotide adenylyltransferase: KZP23_01335.
(5) Deamino-NAD+ => NAD+. ATP + Deamino-NAD+ + L-Glutamine + H2O <=> AMP + Diphosphate + NAD+ + L-Glutamate (R00257, EC 6.3.5.1). Catalysed by NAD+ synthase (glutamine-hydrolysing): nadE (KZP23_11610).

## Further reactions
* Succinate semialdehyde => Succinate. Succinate semialdehyde + NAD+ + H2O <=> Succinate + NADH + H+ (R00713, EC 1.2.1.16). Catalysed by succinate-semialdehyde dehydrogenase / glutarate-semialdehyde dehydrogenase: KZP23_20380.
* Succinate semialdehyde => Succinate. Succinate semialdehyde + NADP+ + H2O <=> Succinate + NADPH + H+ (R00714, EC 1.2.1.16, 1.2.1.79). Catalysed by succinate-semialdehyde dehydrogenase / glutarate-semialdehyde dehydrogenase: KZP23_20380.
* Nicotinate D-ribonucleotide <=> Nicotinate. Nicotinate D-ribonucleotide + Diphosphate + ADP + Orthophosphate <=> Nicotinate + 5-Phospho-alpha-D-ribose 1-diphosphate + ATP + H2O + H+ (R01724, EC 6.3.4.21). Catalysed by nicotinate phosphoribosyltransferase: KZP23_19200.
* Nicotinate D-ribonucleotide => Nicotinate D-ribonucleoside. Nicotinate D-ribonucleotide + H2O <=> Nicotinate D-ribonucleoside + Orthophosphate (R03346, EC 3.1.3.5). Catalysed by 5'/3'-nucleotidase: surE (KZP23_16825).
* Nicotinate D-ribonucleoside <=> Nicotinate. Nicotinate D-ribonucleoside + Orthophosphate <=> Nicotinate + alpha-D-Ribose 1-phosphate + H+ (R02295, EC 2.4.2.1). Catalysed by purine-nucleoside phosphorylase: KZP23_01420.
* Nicotinamide => Nicotinate. Nicotinamide + H2O <=> Nicotinate + Ammonia (R01268, EC 3.5.1.19). Catalysed by nicotinamidase/pyrazinamidase: pncA (KZP23_19195).
* Nicotinamide D-ribonucleotide <=> NAD+. ATP + Nicotinamide D-ribonucleotide <=> Diphosphate + NAD+ (R00137, EC 2.7.7.18). Catalysed by nicotinate-nucleotide adenylyltransferase: KZP23_01335.
* NAD+ => NADP+. ATP + NAD+ <=> ADP + NADP+ (R00104, EC 2.7.1.23). Catalysed by NAD+ kinase: KZP23_03600.
* NAD+ => Nicotinamide. NAD+ + Histone N6-acetyl-L-lysine + H2O <=> Nicotinamide + Histone-L-lysine + O-Acetyl-ADP-ribose + H+ (R10633, EC 2.3.1.286). Catalysed by NAD-dependent protein deacetylase/lipoamidase: KZP23_16890.
* NAD+ => Nicotinamide. NAD+ + Protein N6-acetyl-L-lysine + H2O <=> Nicotinamide + Protein lysine + O-Acetyl-ADP-ribose + H+ (R10634, EC 2.3.1.286). Catalysed by NAD-dependent protein deacetylase/lipoamidase: KZP23_16890.
* Nicotinamide D-ribonucleotide => Nicotinamide-beta-riboside. Nicotinamide D-ribonucleotide + H2O <=> Nicotinamide-beta-riboside + Orthophosphate (R02323, EC 3.1.3.5). Catalysed by 5'/3'-nucleotidase: surE.
* Nicotinamide-beta-riboside <=> Nicotinamide. Nicotinamide-beta-riboside + Orthophosphate <=> Nicotinamide + alpha-D-Ribose 1-phosphate (R02294, EC 2.4.2.1). Catalysed by purine-nucleoside phosphorylase: KZP23_01420.
